C.cajan_09190 targets (part 2 of 2)
Cajanus cajan, PlantRegMap

Method: promoter motif matches that lie in conserved elements or pass the FunTFBS conservation filter

Targets with a motif in a conserved element, continued:
C.cajan_13182 C.cajan_13208 C.cajan_13217 C.cajan_13220 C.cajan_13260 C.cajan_13356 C.cajan_13362 C.cajan_13363 C.cajan_13401 C.cajan_13423 C.cajan_13426 C.cajan_13433 C.cajan_13441 C.cajan_13445 C.cajan_13514 C.cajan_13526 C.cajan_13547 C.cajan_13572 C.cajan_13590 C.cajan_13604 C.cajan_13649 C.cajan_13674 C.cajan_13695 C.cajan_13733 C.cajan_13760
C.cajan_13791 C.cajan_13798 C.cajan_13799 C.cajan_13807 C.cajan_13811 C.cajan_13818 C.cajan_13833 C.cajan_13852 C.cajan_13889 C.cajan_13913 C.cajan_13914 C.cajan_13940 C.cajan_13947 C.cajan_13996 C.cajan_14027 C.cajan_14031 C.cajan_14059 C.cajan_14062 C.cajan_14071 C.cajan_14257 C.cajan_14267 C.cajan_14375 C.cajan_14405 C.cajan_14416 C.cajan_14452
C.cajan_14460 C.cajan_14465 C.cajan_14475 C.cajan_14487 C.cajan_14520 C.cajan_14529 C.cajan_14585 C.cajan_14588 C.cajan_14659 C.cajan_14668 C.cajan_14723 C.cajan_14762 C.cajan_14777 C.cajan_14813 C.cajan_14869 C.cajan_14898 C.cajan_14902 C.cajan_14932 C.cajan_14933 C.cajan_14934 C.cajan_14974 C.cajan_15034 C.cajan_15130 C.cajan_15136 C.cajan_15152
C.cajan_15175 C.cajan_15177 C.cajan_15180 C.cajan_15241 C.cajan_15350 C.cajan_15417 C.cajan_15429 C.cajan_15431 C.cajan_15434 C.cajan_15457 C.cajan_15500 C.cajan_15501 C.cajan_15519 C.cajan_15550 C.cajan_15564 C.cajan_15566 C.cajan_15583 C.cajan_15584 C.cajan_15632 C.cajan_15668 C.cajan_15678 C.cajan_15693 C.cajan_15697 C.cajan_15706 C.cajan_15764
C.cajan_15861 C.cajan_15886 C.cajan_15892 C.cajan_15954 C.cajan_15956 C.cajan_15977 C.cajan_15980 C.cajan_15998 C.cajan_16084 C.cajan_16123 C.cajan_16167 C.cajan_16238 C.cajan_16244 C.cajan_16278 C.cajan_16301 C.cajan_16338 C.cajan_16383 C.cajan_16394 C.cajan_16396 C.cajan_16463 C.cajan_16491 C.cajan_16506 C.cajan_16546 C.cajan_16566 C.cajan_16612
C.cajan_16635 C.cajan_16641 C.cajan_16702 C.cajan_16709 C.cajan_16740 C.cajan_16745 C.cajan_16750 C.cajan_16781 C.cajan_16822 C.cajan_16826 C.cajan_16833 C.cajan_16840 C.cajan_16877 C.cajan_16880 C.cajan_16968 C.cajan_16977 C.cajan_16988 C.cajan_17001 C.cajan_17017 C.cajan_17041 C.cajan_17068 C.cajan_17071 C.cajan_17074 C.cajan_17096 C.cajan_17132
C.cajan_17148 C.cajan_17160 C.cajan_17189 C.cajan_17192 C.cajan_17193 C.cajan_17203 C.cajan_17204 C.cajan_17206 C.cajan_17234 C.cajan_17238 C.cajan_17239 C.cajan_17247 C.cajan_17262 C.cajan_17275 C.cajan_17290 C.cajan_17304 C.cajan_17385 C.cajan_17425 C.cajan_17546 C.cajan_17548 C.cajan_17582 C.cajan_17584 C.cajan_17608 C.cajan_17620 C.cajan_17652
C.cajan_17657 C.cajan_17666 C.cajan_17672 C.cajan_17768 C.cajan_17780 C.cajan_17812 C.cajan_17838 C.cajan_17842 C.cajan_17857 C.cajan_17887 C.cajan_17890 C.cajan_17900 C.cajan_17903 C.cajan_17917 C.cajan_17964 C.cajan_17999 C.cajan_18007 C.cajan_18008 C.cajan_18031 C.cajan_18051 C.cajan_18140 C.cajan_18153 C.cajan_18183 C.cajan_18190 C.cajan_18192
C.cajan_18202 C.cajan_18236 C.cajan_18237 C.cajan_18276 C.cajan_18306 C.cajan_18319 C.cajan_18429 C.cajan_18434 C.cajan_18452 C.cajan_18461 C.cajan_18475 C.cajan_18524 C.cajan_18578 C.cajan_18579 C.cajan_18595 C.cajan_18602 C.cajan_18614 C.cajan_18615 C.cajan_18620 C.cajan_18625 C.cajan_18627 C.cajan_18635 C.cajan_18658 C.cajan_18659 C.cajan_18667
C.cajan_18681 C.cajan_18686 C.cajan_18700 C.cajan_18748 C.cajan_18758 C.cajan_18775 C.cajan_18812 C.cajan_18821 C.cajan_18847 C.cajan_18851 C.cajan_18880 C.cajan_18893 C.cajan_18905 C.cajan_18906 C.cajan_18913 C.cajan_18920 C.cajan_18927 C.cajan_18945 C.cajan_18993 C.cajan_18998 C.cajan_19005 C.cajan_19026 C.cajan_19041 C.cajan_19065 C.cajan_19070
C.cajan_19073 C.cajan_19083 C.cajan_19084 C.cajan_19117 C.cajan_19148 C.cajan_19164 C.cajan_19191 C.cajan_19218 C.cajan_19284 C.cajan_19311 C.cajan_19317 C.cajan_19323 C.cajan_19340 C.cajan_19343 C.cajan_19346 C.cajan_19368 C.cajan_19369 C.cajan_19372 C.cajan_19387 C.cajan_19388 C.cajan_19401 C.cajan_19416 C.cajan_19434 C.cajan_19451 C.cajan_19478
C.cajan_19480 C.cajan_19485 C.cajan_19497 C.cajan_19515 C.cajan_19562 C.cajan_19563 C.cajan_19575 C.cajan_19585 C.cajan_19586 C.cajan_19600 C.cajan_19605 C.cajan_19625 C.cajan_19677 C.cajan_19684 C.cajan_19699 C.cajan_19720 C.cajan_19726 C.cajan_19729 C.cajan_19743 C.cajan_19746 C.cajan_19755 C.cajan_19761 C.cajan_19762 C.cajan_19789 C.cajan_19790
C.cajan_19797 C.cajan_19837 C.cajan_19849 C.cajan_19883 C.cajan_19958 C.cajan_19980 C.cajan_19989 C.cajan_20004 C.cajan_20005 C.cajan_20024 C.cajan_20071 C.cajan_20103 C.cajan_20104 C.cajan_20108 C.cajan_20133 C.cajan_20144 C.cajan_20168 C.cajan_20293 C.cajan_20353 C.cajan_20356 C.cajan_20453 C.cajan_20465 C.cajan_20491 C.cajan_20513 C.cajan_20545
C.cajan_20550 C.cajan_20570 C.cajan_20578 C.cajan_20601 C.cajan_20606 C.cajan_20654 C.cajan_20664 C.cajan_20691 C.cajan_20730 C.cajan_20739 C.cajan_20755 C.cajan_20789 C.cajan_20796 C.cajan_20820 C.cajan_20821 C.cajan_20837 C.cajan_20868 C.cajan_20869 C.cajan_20919 C.cajan_20931 C.cajan_20939 C.cajan_20954 C.cajan_20966 C.cajan_20999 C.cajan_21002
C.cajan_21007 C.cajan_21017 C.cajan_21033 C.cajan_21043 C.cajan_21068 C.cajan_21075 C.cajan_21101 C.cajan_21108 C.cajan_21156 C.cajan_21158 C.cajan_21164 C.cajan_21184 C.cajan_21189 C.cajan_21190 C.cajan_21199 C.cajan_21223 C.cajan_21230 C.cajan_21246 C.cajan_21279 C.cajan_21311 C.cajan_21313 C.cajan_21316 C.cajan_21322 C.cajan_21323 C.cajan_21342
C.cajan_21357 C.cajan_21362 C.cajan_21366 C.cajan_21368 C.cajan_21396 C.cajan_21424 C.cajan_21436 C.cajan_21439 C.cajan_21469 C.cajan_21470 C.cajan_21494 C.cajan_21525 C.cajan_21532 C.cajan_21533 C.cajan_21540 C.cajan_21547 C.cajan_21569 C.cajan_21594 C.cajan_21624 C.cajan_21626 C.cajan_21642 C.cajan_21643 C.cajan_21656 C.cajan_21697 C.cajan_21698
C.cajan_21707 C.cajan_21710 C.cajan_21722 C.cajan_21724 C.cajan_21746 C.cajan_21761 C.cajan_21774 C.cajan_21776 C.cajan_21790 C.cajan_21797 C.cajan_21822 C.cajan_21824 C.cajan_21860 C.cajan_21926 C.cajan_21977 C.cajan_22006 C.cajan_22125 C.cajan_22146 C.cajan_22148 C.cajan_22149 C.cajan_22305 C.cajan_22308 C.cajan_22402 C.cajan_22409 C.cajan_22421
C.cajan_22422 C.cajan_22453 C.cajan_22486 C.cajan_22495 C.cajan_22510 C.cajan_22517 C.cajan_22522 C.cajan_22525 C.cajan_22545 C.cajan_22554 C.cajan_22557 C.cajan_22589 C.cajan_22701 C.cajan_22775 C.cajan_22784 C.cajan_22788 C.cajan_22810 C.cajan_22817 C.cajan_22833 C.cajan_22834 C.cajan_22842 C.cajan_22872 C.cajan_22938 C.cajan_22970 C.cajan_22978
C.cajan_22986 C.cajan_22994 C.cajan_23039 C.cajan_23087 C.cajan_23104 C.cajan_23136 C.cajan_23146 C.cajan_23154 C.cajan_23155 C.cajan_23174 C.cajan_23231 C.cajan_23256 C.cajan_23261 C.cajan_23266 C.cajan_23276 C.cajan_23296 C.cajan_23307 C.cajan_23322 C.cajan_23331 C.cajan_23373 C.cajan_23397 C.cajan_23419 C.cajan_23427 C.cajan_23437 C.cajan_23440
C.cajan_23479 C.cajan_23486 C.cajan_23502 C.cajan_23519 C.cajan_23521 C.cajan_23522 C.cajan_23587 C.cajan_23591 C.cajan_23597 C.cajan_23661 C.cajan_23731 C.cajan_23763 C.cajan_23778 C.cajan_23788 C.cajan_23800 C.cajan_23871 C.cajan_23877 C.cajan_23879 C.cajan_23885 C.cajan_23919 C.cajan_23930 C.cajan_23937 C.cajan_23938 C.cajan_23964 C.cajan_23972
C.cajan_23975 C.cajan_24012 C.cajan_24019 C.cajan_24021 C.cajan_24025 C.cajan_24028 C.cajan_24037 C.cajan_24049 C.cajan_24062 C.cajan_24082 C.cajan_24087 C.cajan_24112 C.cajan_24133 C.cajan_24134 C.cajan_24194 C.cajan_24254 C.cajan_24293 C.cajan_24313 C.cajan_24391 C.cajan_24474 C.cajan_24475 C.cajan_24526 C.cajan_24546 C.cajan_24551 C.cajan_24584
C.cajan_24585 C.cajan_24622 C.cajan_24652 C.cajan_24666 C.cajan_24689 C.cajan_24718 C.cajan_24735 C.cajan_24742 C.cajan_24787 C.cajan_24815 C.cajan_24836 C.cajan_24838 C.cajan_24868 C.cajan_24880 C.cajan_24989 C.cajan_25002 C.cajan_25012 C.cajan_25013 C.cajan_25017 C.cajan_25042 C.cajan_25089 C.cajan_25131 C.cajan_25132 C.cajan_25146 C.cajan_25148
C.cajan_25210 C.cajan_25211 C.cajan_25222 C.cajan_25242 C.cajan_25258 C.cajan_25298 C.cajan_25310 C.cajan_25359 C.cajan_25404 C.cajan_25408 C.cajan_25426 C.cajan_25433 C.cajan_25445 C.cajan_25458 C.cajan_25473 C.cajan_25488 C.cajan_25502 C.cajan_25509 C.cajan_25522 C.cajan_25527 C.cajan_25549 C.cajan_25564 C.cajan_25592 C.cajan_25599 C.cajan_25604
C.cajan_25608 C.cajan_25609 C.cajan_25620 C.cajan_25622 C.cajan_25631 C.cajan_25639 C.cajan_25642 C.cajan_25645 C.cajan_25651 C.cajan_25697 C.cajan_25712 C.cajan_25720 C.cajan_25728 C.cajan_25729 C.cajan_25731 C.cajan_25760 C.cajan_25793 C.cajan_25794 C.cajan_25827 C.cajan_25837 C.cajan_25839 C.cajan_25843 C.cajan_25848 C.cajan_25851 C.cajan_25863
C.cajan_25872 C.cajan_25876 C.cajan_25958 C.cajan_25995 C.cajan_26001 C.cajan_26016 C.cajan_26019 C.cajan_26034 C.cajan_26046 C.cajan_26092 C.cajan_26134 C.cajan_26140 C.cajan_26165 C.cajan_26186 C.cajan_26201 C.cajan_26241 C.cajan_26248 C.cajan_26249 C.cajan_26252 C.cajan_26265 C.cajan_26285 C.cajan_26288 C.cajan_26320 C.cajan_26347 C.cajan_26463
C.cajan_26487 C.cajan_26551 C.cajan_26556 C.cajan_26561 C.cajan_26574 C.cajan_26632 C.cajan_26656 C.cajan_26672 C.cajan_26687 C.cajan_26688 C.cajan_26753 C.cajan_26773 C.cajan_26779 C.cajan_26811 C.cajan_26823 C.cajan_26828 C.cajan_26842 C.cajan_26894 C.cajan_26895 C.cajan_26924 C.cajan_26925 C.cajan_26927 C.cajan_26939 C.cajan_26947 C.cajan_26948
C.cajan_26959 C.cajan_26971 C.cajan_26972 C.cajan_27015 C.cajan_27023 C.cajan_27057 C.cajan_27085 C.cajan_27111 C.cajan_27122 C.cajan_27151 C.cajan_27181 C.cajan_27193 C.cajan_27196 C.cajan_27198 C.cajan_27224 C.cajan_27237 C.cajan_27260 C.cajan_27262 C.cajan_27266 C.cajan_27329 C.cajan_27423 C.cajan_27448 C.cajan_27476 C.cajan_27584 C.cajan_27616
C.cajan_27641 C.cajan_27645 C.cajan_27647 C.cajan_27675 C.cajan_27700 C.cajan_27711 C.cajan_27719 C.cajan_27767 C.cajan_27773 C.cajan_27790 C.cajan_27837 C.cajan_27898 C.cajan_27906 C.cajan_27922 C.cajan_27937 C.cajan_27967 C.cajan_27969 C.cajan_27988 C.cajan_27993 C.cajan_27995 C.cajan_28031 C.cajan_28057 C.cajan_28082 C.cajan_28085 C.cajan_28115
C.cajan_28146 C.cajan_28159 C.cajan_28213 C.cajan_28248 C.cajan_28297 C.cajan_28305 C.cajan_28334 C.cajan_28336 C.cajan_28342 C.cajan_28404 C.cajan_28450 C.cajan_28474 C.cajan_28478 C.cajan_28511 C.cajan_28602 C.cajan_28614 C.cajan_28635 C.cajan_28641 C.cajan_28675 C.cajan_28731 C.cajan_28779 C.cajan_28780 C.cajan_28794 C.cajan_28799 C.cajan_28809
C.cajan_28820 C.cajan_28829 C.cajan_28843 C.cajan_28845 C.cajan_28871 C.cajan_28918 C.cajan_28926 C.cajan_28990 C.cajan_29009 C.cajan_29016 C.cajan_29022 C.cajan_29037 C.cajan_29084 C.cajan_29110 C.cajan_29121 C.cajan_29123 C.cajan_29124 C.cajan_29125 C.cajan_29146 C.cajan_29154 C.cajan_29168 C.cajan_29198 C.cajan_29201 C.cajan_29204 C.cajan_29208
C.cajan_29256 C.cajan_29270 C.cajan_29308 C.cajan_29356 C.cajan_29414 C.cajan_29417 C.cajan_29450 C.cajan_29488 C.cajan_29496 C.cajan_29542 C.cajan_29543 C.cajan_29557 C.cajan_29559 C.cajan_29561 C.cajan_29674 C.cajan_29738 C.cajan_29754 C.cajan_29771 C.cajan_29776 C.cajan_29784 C.cajan_29793 C.cajan_29794 C.cajan_29795 C.cajan_29809 C.cajan_29862
C.cajan_29864 C.cajan_29902 C.cajan_29906 C.cajan_29912 C.cajan_29948 C.cajan_29951 C.cajan_29959 C.cajan_30008 C.cajan_30064 C.cajan_30080 C.cajan_30094 C.cajan_30133 C.cajan_30145 C.cajan_30160 C.cajan_30187 C.cajan_30203 C.cajan_30209 C.cajan_30244 C.cajan_30261 C.cajan_30262 C.cajan_30267 C.cajan_30368 C.cajan_30370 C.cajan_30378 C.cajan_30396
C.cajan_30418 C.cajan_30420 C.cajan_30481 C.cajan_30484 C.cajan_30606 C.cajan_30612 C.cajan_30614 C.cajan_30632 C.cajan_30643 C.cajan_30644 C.cajan_30665 C.cajan_30673 C.cajan_30709 C.cajan_30742 C.cajan_30743 C.cajan_30745 C.cajan_30746 C.cajan_30778 C.cajan_30785 C.cajan_30812 C.cajan_30818 C.cajan_30927 C.cajan_31000 C.cajan_31023 C.cajan_31042
C.cajan_31046 C.cajan_31051 C.cajan_31075 C.cajan_31076 C.cajan_31078 C.cajan_31099 C.cajan_31129 C.cajan_31137 C.cajan_31193 C.cajan_31222 C.cajan_31247 C.cajan_31280 C.cajan_31287 C.cajan_31305 C.cajan_31366 C.cajan_31383 C.cajan_31404 C.cajan_31496 C.cajan_31538 C.cajan_31607 C.cajan_31616 C.cajan_31619 C.cajan_31641 C.cajan_31654 C.cajan_31685
C.cajan_31728 C.cajan_31734 C.cajan_31740 C.cajan_31778 C.cajan_31806 C.cajan_31815 C.cajan_31832 C.cajan_31872 C.cajan_31878 C.cajan_31885 C.cajan_31886 C.cajan_31909 C.cajan_31921 C.cajan_31990 C.cajan_32021 C.cajan_32089 C.cajan_32101 C.cajan_32115 C.cajan_32123 C.cajan_32137 C.cajan_32156 C.cajan_32168 C.cajan_32173 C.cajan_32197 C.cajan_32232
C.cajan_32264 C.cajan_32270 C.cajan_32299 C.cajan_32302 C.cajan_32307 C.cajan_32311 C.cajan_32511 C.cajan_32590 C.cajan_32601 C.cajan_32637 C.cajan_32656 C.cajan_32687 C.cajan_32774 C.cajan_32824 C.cajan_32840 C.cajan_32900 C.cajan_32902 C.cajan_32942 C.cajan_32956 C.cajan_32961 C.cajan_32966 C.cajan_33023 C.cajan_33030 C.cajan_33045 C.cajan_33051
C.cajan_33053 C.cajan_33092 C.cajan_33114 C.cajan_33118 C.cajan_33195 C.cajan_33202 C.cajan_33245 C.cajan_33252 C.cajan_33255 C.cajan_33258 C.cajan_33260 C.cajan_33324 C.cajan_33325 C.cajan_33337 C.cajan_33352 C.cajan_33369 C.cajan_33424 C.cajan_33491 C.cajan_33561 C.cajan_33563 C.cajan_33564 C.cajan_33582 C.cajan_33593 C.cajan_33600 C.cajan_33613
C.cajan_33626 C.cajan_33633 C.cajan_33677 C.cajan_33753 C.cajan_33788 C.cajan_33868 C.cajan_33941 C.cajan_33985 C.cajan_34000 C.cajan_34019 C.cajan_34042 C.cajan_34051 C.cajan_34068 C.cajan_34078 C.cajan_34080 C.cajan_34085 C.cajan_34113 C.cajan_34184 C.cajan_34194 C.cajan_34195 C.cajan_34208 C.cajan_34221 C.cajan_34284 C.cajan_34346 C.cajan_34383
C.cajan_34402 C.cajan_34412 C.cajan_34413 C.cajan_34421 C.cajan_34527 C.cajan_34563 C.cajan_34565 C.cajan_34582 C.cajan_34635 C.cajan_34659 C.cajan_34662 C.cajan_34666 C.cajan_34695 C.cajan_34704 C.cajan_34799 C.cajan_34833 C.cajan_34849 C.cajan_34904 C.cajan_34911 C.cajan_34919 C.cajan_34926 C.cajan_34937 C.cajan_35001 C.cajan_35013 C.cajan_35023
C.cajan_35046 C.cajan_35047 C.cajan_35064 C.cajan_35106 C.cajan_35108 C.cajan_35111 C.cajan_35128 C.cajan_35130 C.cajan_35148 C.cajan_35185 C.cajan_35193 C.cajan_35226 C.cajan_35231 C.cajan_35236 C.cajan_35240 C.cajan_35242 C.cajan_35349 C.cajan_35351 C.cajan_35355 C.cajan_35356 C.cajan_35358 C.cajan_35372 C.cajan_35407 C.cajan_35408 C.cajan_35411
C.cajan_35439 C.cajan_35461 C.cajan_35464 C.cajan_35520 C.cajan_35546 C.cajan_35547 C.cajan_35621 C.cajan_35622 C.cajan_35660 C.cajan_35667 C.cajan_35692 C.cajan_35697 C.cajan_35706 C.cajan_35720 C.cajan_35731 C.cajan_35742 C.cajan_35775 C.cajan_35778 C.cajan_35792 C.cajan_35847 C.cajan_35881 C.cajan_35979 C.cajan_36025 C.cajan_36052 C.cajan_36068
C.cajan_36131 C.cajan_36151 C.cajan_36154 C.cajan_36191 C.cajan_36198 C.cajan_36231 C.cajan_36244 C.cajan_36319 C.cajan_36351 C.cajan_36375 C.cajan_36408 C.cajan_36409 C.cajan_36473 C.cajan_36494 C.cajan_36560 C.cajan_36575 C.cajan_36593 C.cajan_36596 C.cajan_36626 C.cajan_36628 C.cajan_36649 C.cajan_36650 C.cajan_36656 C.cajan_36756 C.cajan_36826
C.cajan_36842 C.cajan_36902 C.cajan_36955 C.cajan_37007 C.cajan_37015 C.cajan_37073 C.cajan_37132 C.cajan_37141 C.cajan_37170 C.cajan_37173 C.cajan_37174 C.cajan_37258 C.cajan_37260 C.cajan_37294 C.cajan_37299 C.cajan_37308 C.cajan_37316 C.cajan_37321 C.cajan_37345 C.cajan_37362 C.cajan_37389 C.cajan_37470 C.cajan_37489 C.cajan_37529 C.cajan_37536
C.cajan_37575 C.cajan_37709 C.cajan_37717 C.cajan_37725 C.cajan_37747 C.cajan_37776 C.cajan_37787 C.cajan_37854 C.cajan_37909 C.cajan_37911 C.cajan_37913 C.cajan_37923 C.cajan_37965 C.cajan_38027 C.cajan_38030 C.cajan_38043 C.cajan_38078 C.cajan_38108 C.cajan_38207 C.cajan_38213 C.cajan_38234 C.cajan_38292 C.cajan_38317 C.cajan_38336 C.cajan_38351
C.cajan_38376 C.cajan_38424 C.cajan_38470 C.cajan_38495 C.cajan_38534 C.cajan_38537 C.cajan_38551 C.cajan_38595 C.cajan_38600 C.cajan_38693 C.cajan_38698 C.cajan_38702 C.cajan_38725 C.cajan_38726 C.cajan_38750 C.cajan_38775 C.cajan_38846 C.cajan_38862 C.cajan_38865 C.cajan_38932 C.cajan_38998 C.cajan_39008 C.cajan_39014 C.cajan_39017 C.cajan_39018
C.cajan_39023 C.cajan_39047 C.cajan_39049 C.cajan_39079 C.cajan_39138 C.cajan_39149 C.cajan_39150 C.cajan_39157 C.cajan_39165 C.cajan_39186 C.cajan_39189 C.cajan_39271 C.cajan_39337 C.cajan_39338 C.cajan_39372 C.cajan_39406 C.cajan_39447 C.cajan_39503 C.cajan_39518 C.cajan_39626 C.cajan_39635 C.cajan_39663 C.cajan_39705 C.cajan_39712 C.cajan_39713
C.cajan_39732 C.cajan_39762 C.cajan_39866 C.cajan_39880 C.cajan_39955 C.cajan_39982 C.cajan_39996 C.cajan_40019 C.cajan_40068 C.cajan_40123 C.cajan_40141 C.cajan_40175 C.cajan_40229 C.cajan_40231 C.cajan_40245 C.cajan_40261 C.cajan_40300 C.cajan_40313 C.cajan_40451 C.cajan_40453 C.cajan_40489 C.cajan_40517 C.cajan_40586 C.cajan_40627 C.cajan_40631
C.cajan_40636 C.cajan_40694 C.cajan_40706 C.cajan_40725 C.cajan_40785 C.cajan_40830 C.cajan_40843 C.cajan_40895 C.cajan_40897 C.cajan_40906 C.cajan_40907 C.cajan_40928 C.cajan_40965 C.cajan_40966 C.cajan_40974 C.cajan_41045 C.cajan_41079 C.cajan_41100 C.cajan_41106 C.cajan_41119 C.cajan_41155 C.cajan_41160 C.cajan_41171 C.cajan_41269 C.cajan_41339
C.cajan_41374 C.cajan_41449 C.cajan_41467 C.cajan_41470 C.cajan_41473 C.cajan_41528 C.cajan_41571 C.cajan_41603 C.cajan_41755 C.cajan_41803 C.cajan_41841 C.cajan_41891 C.cajan_41943 C.cajan_42008 C.cajan_42064 C.cajan_42090 C.cajan_42169 C.cajan_42241 C.cajan_42242 C.cajan_42353 C.cajan_42378 C.cajan_42441 C.cajan_42467 C.cajan_42530 C.cajan_42546
C.cajan_42562 C.cajan_42564 C.cajan_42611 C.cajan_42635 C.cajan_42637 C.cajan_42638 C.cajan_42665 C.cajan_42713 C.cajan_42746 C.cajan_42752 C.cajan_42754 C.cajan_42793 C.cajan_42842 C.cajan_42895 C.cajan_42911 C.cajan_42914 C.cajan_42933 C.cajan_42958 C.cajan_43040 C.cajan_43096 C.cajan_43097 C.cajan_43212 C.cajan_43215 C.cajan_43222 C.cajan_43265
C.cajan_43307 C.cajan_43410 C.cajan_43475 C.cajan_43610 C.cajan_43640 C.cajan_43701 C.cajan_43731 C.cajan_43756 C.cajan_43758 C.cajan_43781 C.cajan_43791 C.cajan_43887 C.cajan_43894 C.cajan_43922 C.cajan_43932 C.cajan_43991 C.cajan_44147 C.cajan_44163 C.cajan_44164 C.cajan_44323 C.cajan_44325 C.cajan_44418 C.cajan_44442 C.cajan_44470 C.cajan_44488
C.cajan_44523 C.cajan_44560 C.cajan_44627 C.cajan_44643 C.cajan_44802 C.cajan_44947 C.cajan_45061 C.cajan_45211 C.cajan_45222 C.cajan_45241 C.cajan_45277 C.cajan_45427 C.cajan_45543 C.cajan_45571 C.cajan_45642 C.cajan_45726 C.cajan_45801 C.cajan_45955 C.cajan_45979 C.cajan_46025 C.cajan_46227 C.cajan_46251 C.cajan_46260 C.cajan_46355 C.cajan_46379
C.cajan_46413 C.cajan_46470 C.cajan_46489 C.cajan_46520 C.cajan_46577 C.cajan_46603 C.cajan_46605 C.cajan_46627 C.cajan_46690 C.cajan_46699 C.cajan_46974 C.cajan_47202 C.cajan_47218 C.cajan_47313 C.cajan_47370 C.cajan_47490 C.cajan_47514 C.cajan_47570 C.cajan_48183 C.cajan_48189 C.cajan_48222 C.cajan_48225 C.cajan_48534 C.cajan_48553 C.cajan_48582
